EMBL GEMs Actinomyces ruminicola KPR 7B: Vitamins and Cofactor Biosynthesis
Organism: Actinomyces ruminicola KPR 7B
3 reactions and 3 genes.
The model file names no subsystems; reactions are grouped by the subsystem or pathway that their identifiers have in BiGG, VMH, KEGG or MetaCyc, so a group may be only a fragment of its pathway.

1. 2C-methyl-D-erythritol 2,4 cyclodiphosphate dehydratase
   2-C-methyl-D-erythritol 2,4-cyclodiphosphate + H+ + Ferredoxin (reduced form 4:2) → 1-hydroxy-2-methyl-2-(E)-butenyl 4-diphosphate + H2O + Ferredoxin (oxidized form 4:2)  (cytosol)
   Genes: WP_092531865.1

2. Phosphopantothenate-cysteine ligase, EC 6.3.2.5
   D-4'-Phosphopantothenate + CTP + L-Cysteine → N-((R)-4-Phosphopantothenoyl)-L-cysteine + CDP + H+ + Phosphate  (cytosol)
   Genes: WP_092609077.1

3. Protoporphyrinogen oxidase (anaerobic, FAD)
   3 Flavin adenine dinucleotide oxidized + Protoporphyrinogen IX → 3 Flavin adenine dinucleotide reduced + Protoporphyrin  (cytosol)
   Genes: WP_092607181.1